CTP biosynthesis via de novo pathway in Paraburkholderia antibiotica

Class: Pyrimidine metabolism. Proteins placed by automatic annotation (unreviewed entries).

Sub-pathway: UDP from UMP (UMPK route)
Step 1 of 1: UMP kinase (EC 2.7.4.22). Genes: pyrH (HHL14_03885, A0A7X9X1Z4)
  UMP + ATP = UDP + ADP [RHEA:24400]

Sub-pathway: CTP from UDP
Step 2 of 2: CTP synthase (glutamine hydrolyzing) (EC 6.3.4.2). Genes: HHL14_04825 (A0A7X9X2D3)
  UTP + L-glutamine + ATP + H2O = CTP + L-glutamate + ADP + phosphate + 2 H(+) [RHEA:26426]
Step 2 of 2: CTP synthase (glutamine hydrolyzing) (EC 6.3.4.2). Genes: pyrG (HHL14_03235, A0A7X9X2I2)
  UTP + L-glutamine + ATP + H2O = CTP + L-glutamate + ADP + phosphate + 2 H(+) [RHEA:26426]
  UTP + NH4(+) + ATP = CTP + ADP + phosphate + 2 H(+) [RHEA:16597]
  L-glutamine + H2O = L-glutamate + NH4(+) [RHEA:15889]
